Organism: Gracilibacillus oryzae. Proteins placed by automatic annotation (unreviewed entries).

Sub-pathway: L-homoserine from L-aspartate
Step 1 of 3: aspartate kinase (EC 2.7.2.4). Genes: dapG (F9U64_04000, A0A7C8KSF9), F9U64_05295 (A0A7C8KTW7)
  L-aspartate + ATP = 4-phospho-L-aspartate + ADP [RHEA:23776]
Step 2 of 3: aspartate-semialdehyde dehydrogenase (EC 1.2.1.11). Genes: asd (F9U64_03995, A0A7C8GV54)
  L-aspartate 4-semialdehyde + phosphate + NADP(+) = 4-phospho-L-aspartate + NADPH + H(+) [RHEA:24284]
Step 3 of 3: homoserine dehydrogenase (EC 1.1.1.3). Genes: F9U64_13155 (A0A7C8GSC5)
  L-homoserine + NADP(+) = L-aspartate 4-semialdehyde + NADPH + H(+) [RHEA:15761]

Sub-pathway: L-methionine from L-homocysteine (MetE route)
Step 1 of 1: 5-methyltetrahydropteroyltriglutamate--homocysteine S-methyltransferase (EC 2.1.1.14). Genes: metE (F9U64_08340, A0A7C8KUR3)
  5-methyltetrahydropteroyltri-L-glutamate + L-homocysteine = tetrahydropteroyltri-L-glutamate + L-methionine [RHEA:21196]

Sub-pathway: O-acetyl-L-homoserine from L-homoserine
Step 1 of 1: homoserine O-acetyltransferase (EC 2.3.1.31). Genes: metA (F9U64_07490, A0A7C8KZ96)
  L-homoserine + acetyl-CoA = O-acetyl-L-homoserine + CoA [RHEA:13701]

Pathway: L-methionine biosynthesis via de novo pathway (amino-acid biosynthesis) in Gracilibacillus oryzae.
